Riboflavin metabolism in unclassified Sutterella (metagenomic species pangenome msp_1116)
Subsystem of Gut microbiome atlas model msp_1116, a genome-scale metabolic model of unclassified Sutterella (metagenomic species pangenome msp_1116). It holds 8 reactions.
The model file names no subsystems; reactions are grouped by the subsystem or pathway that their identifiers have in BiGG, VMH, KEGG or MetaCyc, so a group may be only a fragment of its pathway.

reaction | equation | compartment | EC | gene rule | PMID
2,5-Diamino-6-hydroxy-4-(5-phosphoribosylamino)-pyrimidine | H2O + H+ + 2,5-Diamino-6-(5'-phosphoribosylamino)-4-pyrimidineone → NH3 + 5-Amino-6--5-phosphoribosylaminouracil | cytosol | 3.5.4.26 | - | -
5-amino-6-(5-phosphoribitylamino)uracil:NADP+ 1'-oxidoreductase | NADPH + H+ + 5-Amino-6--5-phosphoribosylaminouracil → NADP + 5-Amino-6--5-phosphoribitylaminouracil | cytosol | 1.1.1.193 | - | -
pyrimidine phosphatase | H2O + 5-Amino-6--5-phosphoribitylaminouracil → Phosphate + H+ + 4--1-D-Ribitylamino-5-aminouracil | cytosol | 3.1.3.- | - | -
6,7-Dimethyl-8-(1-D-ribityl)lumazine:6,7-dimethyl-8-(1-D-ribityl) | 4--1-D-Ribitylamino-5-aminouracil + 3-4-dihydroxy-2-butanone4-phosphate ⇌ 2 H2O + Phosphate + H+ + 6-7-Dimethyl-8--1-D-ribityllumazine | cytosol | 2.5.1.9 | - | -
6,7-Dimethyl-8-(1-D-ribityl)lumazine:6,7-dimethyl-8-(1-D-ribityl) | 2 6-7-Dimethyl-8--1-D-ribityllumazine → Riboflavin + 4--1-D-Ribitylamino-5-aminouracil | cytosol | 2.5.1.9 | - | -
ATP:riboflavin 5'-phosphotransferase | ATP + Riboflavin → ADP + FMN | cytosol | 2.7.1.26 | - | -
ATP:FMN adenylyltransferase | ATP + FMN → PPi + FAD | cytosol | 2.7.7.2 | - | -
Riboflavin-5-phosphate phosphohydrolase (acid optimum) | H2O + FMN → Phosphate + H+ + Riboflavin | cytosol | 3.1.3.2 | - | -